Organism: Limihaloglobus sulfuriphilus. Proteins placed by automatic annotation (unreviewed entries).

Sub-pathway: pyridoxine 5'-phosphate from D-erythrose 4-phosphate
Step 5 of 5: pyridoxine 5'-phosphate synthase (EC 2.6.99.2). Genes: pdxJ (SMSP2_01839, A0A1Q2MFI0)
  3-amino-2-oxopropyl phosphate + 1-deoxy-D-xylulose 5-phosphate = pyridoxine 5'-phosphate + phosphate + 2 H2O + H(+) [RHEA:15265]

Pathway: pyridoxine 5'-phosphate biosynthesis (cofactor biosynthesis) in Limihaloglobus sulfuriphilus.
